Organism: Telmatocola sphagniphila. Proteins placed by automatic annotation (unreviewed entries).

Sub-pathway: 5-aminolevulinate from L-glutamyl-tRNA(Glu)
Step 1 of 2: glutamyl-tRNA reductase (EC 1.2.1.70). Genes: hemA (KIH39_00500, A0A8E6B6T8)
  (S)-4-amino-5-oxopentanoate + tRNA(Glu) + NADP(+) = L-glutamyl-tRNA(Glu) + NADPH + H(+) [RHEA:12344]
Step 2 of 2: glutamate-1-semialdehyde 2,1-aminomutase (EC 5.4.3.8). Genes: hemL (KIH39_19450, A0A8E6EXD2)
  (S)-4-amino-5-oxopentanoate = 5-aminolevulinate [RHEA:14265]

Sub-pathway: coproporphyrinogen-III from 5-aminolevulinate
Step 1 of 4: porphobilinogen synthase (EC 4.2.1.24). Genes: hemB (KIH39_17240, A0A8E6B562)
  2 5-aminolevulinate = porphobilinogen + 2 H2O + H(+) [RHEA:24064]

Pathway: protoporphyrin-IX biosynthesis (porphyrin-containing compound metabolism) in Telmatocola sphagniphila.
